RNA processing > organelle machinery > RNA modification > C-to-U RNA editing > PPR-type RNA editing factor activities > RNA editing factor (POCO)
Populus trichocarpa, MapMan bin assignment (PLAZA 5.0)

Identifier: 16.11.3.3.4.20
Parent bin: RNA processing > organelle machinery > RNA modification > C-to-U RNA editing > PPR-type RNA editing factor activities

Genes assigned to this bin (3):
- LOC7464096 (pentatricopeptide repeat-containing protein At1g80270, mitochondrial)
- LOC7479672 (pentatricopeptide repeat-containing protein At1g80270, mitochondrial)
- LOC7460260 (pentatricopeptide repeat-containing protein At1g80270, mitochondrial)
